Mureine biosynthesis in Methylophaga nitratireducenticrescens JAM1

Genome GCF_000260985.4 (Gammaproteobacteria); 10 of 11 orthologous groups present.

- MurA, UDP-N-acetylglucosamine enolpyruvyl transferase (COG0766; EC 2.5.1.7): Q7A_RS03210 (WP_014705899.1, 428 aa)
  phosphoenolpyruvate + UDP-N-acetyl-alpha-D-glucosamine = UDP-N-acetyl-3-O-(1-carboxyvinyl)-alpha-D-glucosamine + phosphate
- MurB, UDP-N-acetylmuramate dehydrogenase (COG0812; 1.3.1.98): Q7A_RS04940 (WP_014706235.1, 296 aa)
  UDP-N-acetyl-alpha-D-muramate + NADP(+) = UDP-N-acetyl-3-O-(1-carboxyvinyl)-alpha-D-glucosamine + NADPH + H(+)
- MurC, UDP-N-acetylmuramate-alanine ligase (COG0773; EC 6.3.2.8): Q7A_RS04935 (WP_014706234.1, 472 aa), Q7A_RS14120 (WP_014707514.1, 451 aa)
  UDP-N-acetyl-alpha-D-muramate + L-alanine + ATP = UDP-N-acetyl-alpha-D-muramoyl-L-alanine + ADP + phosphate + H(+)
- MurD, UDP-N-acetylmuramoylalanine-D-glutamate ligase (COG0771; EC 6.3.2.9): Q7A_RS04920 (WP_014706231.1, 451 aa)
  UDP-N-acetyl-alpha-D-muramoyl-L-alanine + D-glutamate + ATP = UDP-N-acetyl-alpha-D-muramoyl-L-alanyl-D-glutamate + ADP + phosphate + H(+)
- MurE, UDP-N-acetylmuramyl tripeptide synthase (COG0769; EC 6.3.2.13): Q7A_RS04905 (WP_014706228.1, 506 aa)
  UDP-N-acetyl-alpha-D-muramoyl-L-alanyl-D-glutamate + meso-2,6-diaminopimelate + ATP = UDP-N-acetyl-alpha-D-muramoyl-L-alanyl-gamma-D-glutamyl-meso-2,6-diaminopimelate + ADP + phosphate + H(+)
- MurF, UDP-N-acetylmuramyl pentapeptide synthase (COG0770; EC 6.3.2.10): Q7A_RS04910 (WP_014706229.1, 450 aa)
  UDP-N-acetyl-alpha-D-muramoyl-L-alanyl-gamma-D-glutamyl-L-lysine + D-alanyl-D-alanine + ATP = UDP-N-acetyl-alpha-D-muramoyl-L-alanyl-gamma-D-glutamyl-L-lysyl-D-alanyl-D-alanine + ADP + phosphate + H(+)
- Rfe, UDP-N-acetylmuramyl pentapeptide phosphotransferase/UDP-N-acetylglucosamine-1-phosphate transferase (COG0472; EC 2.7.8.13): Q7A_RS04915 (WP_014706230.1, 360 aa)
  UDP-N-acetyl-alpha-D-muramoyl-L-alanyl-gamma-D-glutamyl-L-lysyl-D-alanyl-D-alanine + di-trans,octa-cis-undecaprenyl phosphate = Mur2Ac(oyl-L-Ala-gamma-D-Glu-L-Lys-D-Ala-D-Ala)-di-trans,octa-cis-undecaprenyl diphosphate + UMP
- MurG, UDP-N-acetylglucosamine:LPS N-acetylglucosamine transferase (COG0707; EC 2.4.1.227): Q7A_RS04930 (WP_014706233.1, 359 aa)
  Mur2Ac(oyl-L-Ala-gamma-D-Glu-L-Lys-D-Ala-D-Ala)-di-trans,octa-cis-undecaprenyl diphosphate + UDP-N-acetyl-alpha-D-glucosamine = beta-D-GlcNAc-(1->4)-Mur2Ac(oyl-L-Ala-gamma-D-Glu-L-Lys-D-Ala-D-Ala)-di-trans,octa-cis-undecaprenyl diphosphate + UDP + H(+)
- DdlA, D-alanine-D-alanine ligase (COG1181; EC 6.3.2.4): Q7A_RS04945 (WP_014706236.1, 312 aa)
  2 D-alanine + ATP = D-alanyl-D-alanine + ADP + phosphate + H(+)
- Alr, Alanine racemase (COG0787; EC 5.1.1.1): Q7A_RS04810 (WP_014706210.1, 362 aa)
  L-alanine = D-alanine
Not found in this genome: MurI (COG0796)
